Pathway: Butanoate metabolism - Roseovarius phycicola
KEGG pathway rphc00650
Organism: Roseovarius phycicola (Prokaryotes > Bacteria > Alphaproteobacteria > Roseovarius)
Projected from a reference pathway through KEGG orthologs, so not all of it need apply to this organism.
Only part of this genome's gene assignments is listed here.
Class: Metabolism > Carbohydrate metabolism

Ketone body biosynthesis, acetyl-CoA => acetoacetate/3-hydroxybutyrate/acetone (module M00088, partly present):
Step 1: Acetyl-CoA <=> Acetoacetyl-CoA. 2 Acetyl-CoA <=> CoA + Acetoacetyl-CoA (R00238, EC 2.3.1.9). Catalysed by acetyl-CoA C-acetyltransferase: RZ517_03580, RZ517_14320, RZ517_16215, RZ517_16785.
Step 2: Acetoacetyl-CoA + Acetyl-CoA => (S)-3-Hydroxy-3-methylglutaryl-CoA. Reaction R01978.
Step 3: (S)-3-Hydroxy-3-methylglutaryl-CoA => Acetoacetate + Acetyl-CoA. (S)-3-Hydroxy-3-methylglutaryl-CoA <=> Acetyl-CoA + Acetoacetate (R01360, EC 4.1.3.4). Catalysed by hydroxymethylglutaryl-CoA lyase: RZ517_12200.
Step 4: Acetoacetate <=> (R)-3-Hydroxybutanoate. (R)-3-Hydroxybutanoate + NAD+ <=> Acetoacetate + NADH + H+ (R01361, EC 1.1.1.30). Catalysed by 3-hydroxybutyrate dehydrogenase: RZ517_10345.
Step 5: From the product of step 3: Acetoacetate => Acetone. Reaction R01366.

Further reactions:
* Succinate semialdehyde => Succinate. Succinate semialdehyde + NAD+ + H2O <=> Succinate + NADH + H+ (R00713, EC 1.2.1.16). Catalysed by succinate-semialdehyde dehydrogenase / glutarate-semialdehyde dehydrogenase: RZ517_00020.
* Succinate semialdehyde => Succinate. Succinate semialdehyde + NADP+ + H2O <=> Succinate + NADPH + H+ (R00714, EC 1.2.1.16, 1.2.1.79). Catalysed by succinate-semialdehyde dehydrogenase / glutarate-semialdehyde dehydrogenase: RZ517_00020.
* Acetoacetate => Acetoacetyl-CoA. ATP + Acetoacetate + CoA <=> AMP + Diphosphate + Acetoacetyl-CoA (R01357, EC 6.2.1.16). Catalysed by acetoacetyl-CoA synthetase: RZ517_08015.
* Succinate <=> Fumarate. Quinone + Succinate <=> Hydroquinone + Fumarate (R02164, EC 1.3.5.1). Catalysed by succinate dehydrogenase flavoprotein subunit: sdhA (RZ517_01800); succinate dehydrogenase iron-sulfur subunit: RZ517_01790; succinate dehydrogenase cytochrome b subunit: sdhC (RZ517_01810); succinate dehydrogenase membrane anchor subunit: sdhD (RZ517_01805); succinate dehydrogenase iron-sulfur subunit: RZ517_05120; succinate dehydrogenase subunit D: sdhC (RZ517_05130).
* Pyruvate => (S)-2-Acetolactate. (S)-2-Acetolactate + CO2 <=> 2 Pyruvate (R00226, EC 2.2.1.6). Catalysed by acetolactate synthase I/II/III large subunit: RZ517_03040, RZ517_10945, RZ517_13440, RZ517_14050; acetolactate synthase I/III small subunit: ilvN (RZ517_10955).
* Pyruvate => Acetyl-CoA. 2 Reduced ferredoxin + Acetyl-CoA + CO2 + 2 H+ <=> 2 Oxidized ferredoxin + Pyruvate + CoA (R01196, EC 1.2.7.1). Catalysed by pyruvate ferredoxin oxidoreductase alpha subunit: RZ517_07770; pyruvate ferredoxin oxidoreductase beta subunit: RZ517_07775; pyruvate ferredoxin oxidoreductase gamma subunit: RZ517_07765.
* Crotonoyl-CoA <=> (S)-3-Hydroxybutanoyl-CoA. (S)-3-Hydroxybutanoyl-CoA <=> Crotonoyl-CoA + H2O (R03026, EC 4.2.1.150, 4.2.1.17). Catalysed by short-chain-enoyl-CoA hydratase: RZ517_01330; 3-hydroxyacyl-CoA dehydrogenase / enoyl-CoA hydratase / 3-hydroxybutyryl-CoA epimerase: RZ517_14330.
* (S)-3-Hydroxybutanoyl-CoA <=> Acetoacetyl-CoA. (S)-3-Hydroxybutanoyl-CoA + NAD+ <=> Acetoacetyl-CoA + NADH + H+ (R01975, EC 1.1.1.35). Catalysed by 3-hydroxyacyl-CoA dehydrogenase / enoyl-CoA hydratase / 3-hydroxybutyryl-CoA epimerase: RZ517_14330; 3-hydroxyacyl-CoA dehydrogenase: RZ517_07700, RZ517_11275.
* (S)-3-Hydroxybutanoyl-CoA <=> Acetoacetyl-CoA. (S)-3-Hydroxybutanoyl-CoA + NADP+ <=> Acetoacetyl-CoA + NADPH + H+ (R01976, EC 1.1.1.157). Catalysed by 3-hydroxybutyryl-CoA dehydrogenase: RZ517_16030.
* (S)-3-Hydroxybutanoyl-CoA <=> (R)-3-Hydroxybutanoyl-CoA (R03276, EC 5.1.2.3). Catalysed by 3-hydroxyacyl-CoA dehydrogenase / enoyl-CoA hydratase / 3-hydroxybutyryl-CoA epimerase: RZ517_14330.
* (R)-3-Hydroxybutanoyl-CoA <=> Acetoacetyl-CoA. (R)-3-Hydroxybutanoyl-CoA + NADP+ <=> Acetoacetyl-CoA + NADPH + H+ (R01977, EC 1.1.1.36). Catalysed by acetoacetyl-CoA reductase: phbB (RZ517_16780).
* (R)-3-Hydroxybutanoyl-CoA <=> Crotonoyl-CoA. (R)-3-Hydroxybutanoyl-CoA <=> Crotonoyl-CoA + H2O (R03027, EC 4.2.1.55). Catalysed by 3-hydroxybutyryl-CoA dehydratase: RZ517_04495.
* (R)-3-Hydroxybutanoyl-CoA <=> Poly-beta-hydroxybutyrate. n (R)-3-Hydroxybutanoyl-CoA <=> Poly-beta-hydroxybutyrate + n CoA (R04254, EC 2.3.1.304). Catalysed by poly[(R)-3-hydroxyalkanoate] polymerase subunit PhaC: phaC (RZ517_12775).
* Poly-beta-hydroxybutyrate <=> (R)-3-((R)-3-Hydroxybutanoyloxy)butanoate. Poly-beta-hydroxybutyrate + H2O <=> Poly[(R)-3-hydroxybutanoate]x + (R)-3-((R)-3-Hydroxybutanoyloxy)butanoate (R05118, EC 3.1.1.75). Catalysed by poly(3-hydroxybutyrate) depolymerase: phaZ (RZ517_12780).
* Maleic acid <=> Fumarate (R01087, EC 5.2.1.1). Catalysed by maleate isomerase: RZ517_01385, RZ517_04335, RZ517_05420, RZ517_10995.
